Oxidative phosphorylation in Besnoitia besnoiti

Class: Energy metabolism. Proteins placed by automatic annotation (unreviewed entries).

Member: cytochrome-c oxidase (EC 7.1.1.9). Genes: BESB_058280 (A0A2A9LWQ4), BESB_051050 (A0A2A9LWX3), BESB_042610 (A0A2A9LXS5), BESB_041990 (A0A2A9LXU9), BESB_070110 (A0A2A9LYI0), BESB_058200 (A0A2A9LYP3), BESB_057980 (A0A2A9LYR3), BESB_050860 (A0A2A9LZ21), BESB_031550 (A0A2A9M0T3), BESB_058120 (A0A2A9M132), BESB_051400 (A0A2A9M151), BESB_051000 (A0A2A9M179), BESB_051040 (A0A2A9M188), BESB_024740 (A0A2A9M338), BESB_018850 (A0A2A9M374), BESB_075790 (A0A2A9M3F9), BESB_070130 (A0A2A9M3I7), BESB_064010 (A0A2A9M3N5), BESB_042520 (A0A2A9M3Y7), BESB_032990 (A0A2A9M426), BESB_064050 (A0A2A9M4R8), BESB_058110 (A0A2A9M4U8), BESB_051380 (A0A2A9M4W8), BESB_085920 (A0A2A9M568), BESB_018820 (A0A2A9M571), BESB_070220 (A0A2A9M5C0), BESB_070080 (A0A2A9M5D9), BESB_033340 (A0A2A9M5F0), BESB_050980 (A0A2A9M5T6), BESB_081280 (A0A2A9M5W3), BESB_064040 (A0A2A9M673), BESB_058090 (A0A2A9M6C7), BESB_051020 (A0A2A9M6F2)
  4 Fe(II)-[cytochrome c] + O2 + 8 H(+)(in) = 4 Fe(III)-[cytochrome c] + 2 H2O + 4 H(+)(out) [RHEA:11436]
